Organism: Homo sapiens
Evidence: text mining, prediction, high-throughput screens or automatic expansion of pathway diagrams; not curated as such by hand

Text-mined or predicted regulation:
TCF3 (Transcription factor E2-alpha) induces transcription of [this gene product] [ExTRI, GEREDB; PMID 12077253, 17101802, 20207529]
EBF2 (Transcription factor COE2) induces transcription of [this gene product] [ExTRI; PMID 18466304]
FOXA1 (Hepatocyte nuclear factor 3-alpha) regulates transcription of [this gene product] [PAZAR, DoRothEA confidence D; PMID 21572391]
LMX1B (LIM homeobox transcription factor 1-beta) induces transcription of [this gene product] [ExTRI; PMID 15229182]
Transcription factors without a cited paper, each regulates transcription of [this gene product]: AHR, ARNT, ATF2, BACH2, BATF, BCL11A, BCL6, CBX2, CREM, FOXO1, FOXP1, GTF2B, HIF1A, HOXA9, IRF4, JUNB, KMT2A, MAFK, MAX, MEF2A, MEF2B, MEIS1, NANOG, NFE2L1, NFIC, NME2, ONECUT1, PAX8, PBX3, POU4F2, RBPJ, RELA, REST, RUNX2, RUNX3, SIX2, SOX11, SPIB, TCF12, TERF1, TERF2, TWIST1, XBP1, YY1, ZZZ3 [ReMap, DoRothEA confidence D]; CEBPA, GATA3, SOX2 [PAZAR, ReMap, DoRothEA confidence B]; CTCF, EGR1, EPAS1, FOS, HNF4A, MITF, PRDM14, RUNX1, STAT1, TFAP2C, TP53, ZNF263 [PAZAR, DoRothEA confidence D]; EP300, JUN [ENCODE-distal]; GATA2, TAL1 [ARACNe-GTEx, PAZAR, DoRothEA confidence D]; MEF2C, PPARG [ARACNe-GTEx, ReMap, DoRothEA confidence C]; POU2F2 [HOCOMOCO, JASPAR, ReMap, DoRothEA confidence C]; POU5F1, TBX21 [JASPAR, ReMap, DoRothEA confidence C]

Target: EBF1
Identifier: Q9UH73
Protein name: Transcription factor COE1